One subsystem of AGORA2 Bacillus andreraoultii KW 12, a genome-scale metabolic model of Bacillus andreraoultii KW 12, version 2.01: 4 reactions and 4 genes.

1. Aminobutyraldehyde Dehydrogenase, EC 1.2.1.-, 1.2.1.19, 1.2.1.3
   4-Aminobutanal + H2O + NAD+ => 4-Aminobutanoate + 2 H+ + NADH  (cytosol)
   Genes: BN1078_RS01070 or BN1078_RS17625 or BN1078_RS12400
   Rhea 19108; KEGG R02549; MetaNetX MNXR95191

2. 4-Aminobutyraldehyde:nad[c]+ oxidoreductase, EC 1.2.1.3
   4-Aminobutanal + H2O + NADP+ <=> 4-Aminobutanoate + 2 H+ + NADPH  (cytosol)
   Genes: BN1078_RS12400 or BN1078_RS17625 or BN1078_RS01070
   MetaNetX MNXR14923

3. Aspartate 1-Decarboxylase, EC 4.1.1.11, 4.1.1.15
   L-aspartate + H+ => beta-alanine + CO2  (cytosol)
   Genes: BN1078_RS12860
   Rhea 19500; KEGG R00489; MetaNetX MNXR96077

4. Beta-Aminopropion Aldehyde:NAD+ Oxidoreductase
   beta-Aminopropion aldehyde + H2O + NAD+ => beta-alanine + 2 H+ + NADH  (cytosol)
   Genes: BN1078_RS12400 or BN1078_RS17625 or BN1078_RS01070
   MetaNetX MNXR95891

Subsystem: Beta-alanine metabolism